Organism: Actinopolyspora xinjiangensis. Proteins placed by automatic annotation (unreviewed entries).

Member: thymidylate synthase (FAD) (EC 2.1.1.148). Genes: thyX (SAMN04487905_104173, A0A1H0SUK5)
  dUMP + (6R)-5,10-methylene-5,6,7,8-tetrahydrofolate + NADPH + H(+) = dTMP + (6S)-5,6,7,8-tetrahydrofolate + NADP(+) [RHEA:29043]

Pathway: dTTP biosynthesis (pyrimidine metabolism) in Actinopolyspora xinjiangensis.
